Organism: Penicillium griseofulvum. Proteins placed by automatic annotation (unreviewed entries).

Sub-pathway: glutathione from L-cysteine and L-glutamate
Step 1 of 2: glutamate--cysteine ligase (EC 6.3.2.2). Genes: PGRI_054540 (A0A135LCA4), PGRI_089730 (A0A135LRJ1)
  L-cysteine + L-glutamate + ATP = gamma-L-glutamyl-L-cysteine + ADP + phosphate + H(+) [RHEA:13285]
Step 2 of 2: glutathione synthase (EC 6.3.2.3). Genes: PGRI_057430 (A0A135LLD9)
  gamma-L-glutamyl-L-cysteine + glycine + ATP = glutathione + ADP + phosphate + H(+) [RHEA:13557]

Not placed at a step:
Other members. Genes: PGRI_054340 (A0A135LC84)

Pathway: glutathione biosynthesis (sulfur metabolism) in Penicillium griseofulvum.
